A KEGG organism pathway
Organism: Methanoculleus receptaculi (Prokaryotes > Archaea > Methanobacteriota > Methanoculleus)
Genes are placed on KEGG's reference pathway by orthology. The organism may not use every step.

Reaction sequence 1:
1. D-Glucose 1-phosphate => dTDP-glucose. dTTP + D-Glucose 1-phosphate <=> Diphosphate + dTDP-glucose (R02328, EC 2.7.7.24). Catalysed by glucose-1-phosphate thymidylyltransferase: R6Y96_03630, R6Y96_04555; UDP-N-acetylglucosamine diphosphorylase / glucose-1-phosphate thymidylyltransferase / UDP-N-acetylgalactosamine diphosphorylase / glucosamine-1-phosphate N-acetyltransferase / galactosamine-1-phosphate N-acetyltransferase: R6Y96_03625.
2. dTDP-glucose => dTDP-4-oxo-6-deoxy-D-glucose. dTDP-glucose <=> dTDP-4-oxo-6-deoxy-D-glucose + H2O (R06513, EC 4.2.1.46). Catalysed by dTDP-glucose 4,6-dehydratase: rfbB (R6Y96_04565).
3. dTDP-4-oxo-6-deoxy-D-glucose <=> dTDP-4-dehydro-beta-L-rhamnose (R06514, EC 5.1.3.13). Catalysed by dTDP-4-dehydrorhamnose 3,5-epimerase: R6Y96_04570.
4. dTDP-4-dehydro-beta-L-rhamnose => dTDP-L-rhamnose. dTDP-L-rhamnose + NADP+ <=> dTDP-4-dehydro-beta-L-rhamnose + NADPH + H+ (R02777, EC 1.1.1.133). Catalysed by dTDP-4-dehydrorhamnose reductase: rfbD (R6Y96_04560).

Compounds on the reference map, across all species:
D-Glucose 1-phosphate; dTDP-4-dehydro-beta-L-rhamnose; dTDP-glucose; dTDP-6-deoxy-beta-L-talose; dTDP-L-rhamnose; dTDP-4-amino-4,6-dideoxy-D-glucose; dTDP-D-glucuronate; dTDP-3,4-dioxo-2,6-dideoxy-D-glucose; dTDP-D-fucose; dTDP-4-dimethylamino-4,6-dideoxy-5-C-methyl-D-allose; dTDP-4-oxo-5-C-methyl-L-rhamnose; dTDP-4-amino-4,6-dideoxy-5-C-methyl-D-allose; dTDP-4-oxo-6-deoxy-D-glucose; dTDP-3-oxo-6-deoxy-D-glucose; dTDP-3-oxo-4,6-dideoxy-D-glucose; dTDP-3-amino-3,4,6-trideoxy-D-glucose; dTDP-D-desosamine; dTDP-6-deoxy-D-allose; dTDP-3-methyl-4-oxo-2,6-dideoxy-L-allose; dTDP-L-mycarose; Maltol; dTDP-L-megosamine; dTDP-L-olivose; dTDP-L-oleandrose; dTDP-4-oxo-2,6-dideoxy-D-glucose; dTDP-3-amino-3,6-dideoxy-D-glucose; dTDP-4-oxo-6-deoxy-D-allose; dTDP-4-oxo-2,6-dideoxy-L-mannose; dTDP-4-oxo-2,6-dideoxy-D-allose; dTDP-D-mycaminose; dTDP-3-amino-2,3,6-trideoxy-4-keto-D-glucose; dTDP-5-dimethyl-L-lyxose; dTDP-3-oxo-2,6-dideoxy-D-glucose; dTDP-2,6-dideoxy-D-kanosamine; dTDP-D-angolosamine; dTDP-4-oxo-2,3,6-trideoxy-D-glucose; dTDP-4-amino-2,3,4,6-tetradeoxy-D-glucose; dTDP-D-forosamine; dTDP-3-methyl-4-oxo-2,6-dideoxy-D-glucose; dTDP-3-amino-3,6-dideoxy-alpha-D-galactopyranose; dTDP-3-dimethylamino-3,6-dideoxy-alpha-D-galactopyranose; dTDP-3-dehydro-6-deoxy-alpha-D-galactopyranose; dTDP-3-acetamido-3,6-dideoxy-alpha-D-galactopyranose; dTDP-alpha-D-fucofuranose; dTDP-3-O-methyl-4-oxo-2,6-dideoxy-L-mannose; dTDP-3-N,N-dimethylamino-2,3,6-trideoxy-4-keto-D-glucose; dTDP-3-N,N-dimethylamino-4-oxo-2,3,6-trideoxy-L-allose; dTDP-4-hydroxyamino-4,6-dideoxy-alpha-D-glucose; dTDP-4-deoxy-4-thio-alpha-D-digitoxose; dTDP-3-O-methyl-beta-L-rhamnose; dTDP-4-oxo-alpha-D-xylose; dTDP-4-oxo-2-deoxy-alpha-D-pentos-2-ene; dTDP-4-oxo-2-deoxy-beta-L-xylose; dTDP-4-amino-2,4-dideoxy-beta-L-xylose; dTDP-4-methylamino-2,4-dideoxy-beta-L-xylose; dTDP-4-ethylamino-3-O-methyl-2,4-dideoxy-L-threo-pentopyranose; dTDP-3-methyl-4-oxo-alpha-D-ribopyranose; dTDP-madurosamine

Name of this pathway: Polyketide sugar unit biosynthesis - Methanoculleus receptaculi
KEGG pathway mrc00523
Class: Metabolism > Metabolism of terpenoids and polyketides

Modules complete in this genome:
  dTDP-L-Rha biosynthesis, Glc-1P => dTDP-L-Rha (M00793)

Related pathways:
  Novobiocin biosynthesis; Amino sugar and nucleotide sugar metabolism; Streptomycin biosynthesis
